One subsystem of EMBL GEMs Legionella fairfieldensis ATCC 49588, a genome-scale metabolic model of Legionella fairfieldensis ATCC 49588: 10 reactions and 11 genes.
The model file names no subsystems; reactions are grouped by the subsystem or pathway that their identifiers have in BiGG, VMH, KEGG or MetaCyc, so a group may be only a fragment of its pathway.

- Cys-Gly + H2O -> L-Cysteine + Glycine in the cytosol. Alanyl aminopeptidase (cys-gly) (EC 3.4.13.18), encoded by WP_028387598.1 or WP_028387703.1 or WP_028387706.1 or WP_028389475.1.
- L-Cysteine -> L-Alanine + Sulfur in the cytosol. Cysteine desulfurase, encoded by WP_028387598.1.
- ATP + GTP + H2O + Sulfate -> Adenosine 5'-phosphosulfate + GDP + Phosphate + Diphosphate in the cytosol. Sulfate adenyltransferase (EC 2.7.7.4), encoded by WP_028388505.1.
- Adenosine 5'-phosphosulfate + ATP -> ADP + H+ + 3'-Phosphoadenylyl sulfate in the cytosol. Adenylyl-sulfate kinase (EC 2.7.1.25), encoded by WP_028387792.1.
- 3'-Phosphoadenylyl sulfate + Reduced thioredoxin -> 2 H+ + Adenosine 3',5'-bisphosphate + Sulfite + Oxidized thioredoxin in the cytosol. Phosphoadenylyl-sulfate reductase (thioredoxin) (EC 1.8.4.8), encoded by WP_028388981.1.
- H2O + Adenosine 3',5'-bisphosphate -> AMP + Phosphate in the cytosol. 3',5'-bisphosphate nucleotidase (EC 3.1.3.7), no gene assigned.
- 5 H+ + 3 NADPH + Sulfite -> 3 H2O + Hydrogen sulfide + 3 NADP+ in the cytosol. Sulfite reductase  NADPH2 (EC 1.8.1.2), no gene assigned.
- Glutaredoxin (reduced) + 3'-Phosphoadenylyl sulfate -> Glutaredoxin (oxidized) + 2 H+ + Adenosine 3',5'-bisphosphate + Sulfite in the cytosol. Phosphoadenylyl-sulfate reductase (glutaredoxin) (EC 1.8.4.8), encoded by WP_028388146.1 or WP_028388958.1.
- Acetyl-CoA + L-Serine <-> O-Acetyl-L-serine + CoA in the cytosol. Serine O-acetyltransferase (EC 2.3.1.30), encoded by WP_028387998.1.
- O-Acetyl-L-serine + Thiosulfate -> Acetate + S-Sulfo-L-cysteine in the cytosol. O-acetyl-L-serine sulfhydrylase (EC 2.5.1.47), encoded by WP_028388385.1.

Genes: WP_028387792.1, WP_028387598.1, WP_028387703.1, WP_028387706.1, WP_028389475.1, WP_028388981.1, WP_028388146.1, WP_028388958.1, WP_028388505.1, WP_028387998.1, WP_028388385.1

Subsystem: Cysteine Metabolism